L-tyrosine biosynthesis in Rhizoctonia solani

Class: Amino-acid biosynthesis. Proteins placed by automatic annotation (unreviewed entries).

Sub-pathway: (4-hydroxyphenyl)pyruvate from prephenate (NADP(+) route)
Step 1 of 1: prephenate dehydrogenase (NADP(+)) (EC 1.3.1.13). Genes: RSOLAG22IIIB_06533 (A0A0K6GEV9)
  prephenate + NADP(+) = 3-(4-hydroxyphenyl)pyruvate + CO2 + NADPH [RHEA:21640]
